Folate metabolism in Paeniclostridium sordellii UMC4401
Subsystem of AGORA2 Paeniclostridium sordellii UMC4401, a genome-scale metabolic model of Paeniclostridium sordellii UMC4401, version 2.01. It holds 23 reactions and 17 genes.
Reactions are grouped by the subsystem they have in other AGORA2 strains.

reaction | equation | compartment | EC | gene rule | PMID
4-amino-4-deoxychorismate synthase | chorismate + L-glutamine -> 4-amino-4-deoxychorismate + L-glutamate | cytoplasm | 2.6.1.85 | Paeniclostridium_sordellii_UMC4401__.RAST.CDS.910 or Paeniclostridium_sordellii_UMC4401__.RAST.CDS.480 or Paeniclostridium_sordellii_UMC4401__.RAST.CDS.911 | -
4-aminobenzoate synthase | 4-amino-4-deoxychorismate -> 4-Aminobenzoate + H+ + Pyruvate | cytoplasm | 4.1.3.38 | Paeniclostridium_sordellii_UMC4401__.RAST.CDS.912 | -
dihydropteroate synthase | 2-Amino-4-hydroxy-6-hydroxymethyl-7,8-dihydropteridine + 4-Aminobenzoate -> Dihydropteroate + H2O | cytoplasm | 2.5.1.15 | Paeniclostridium_sordellii_UMC4401__.RAST.CDS.915 | -
dihydrofolate synthase | ATP + Dihydropteroate + L-glutamate -> ADP + 7,8-Dihydrofolate + H+ + phosphate | cytoplasm | 6.3.2.12 | Paeniclostridium_sordellii_UMC4401__.RAST.CDS.2949 and Paeniclostridium_sordellii_UMC4401__.RAST.CDS.2949 | -
dihydrofolate reductase | 7,8-Dihydrofolate + NADP+ <-> Folate + NADPH | cytoplasm | 1.5.1.3 | Paeniclostridium_sordellii_UMC4401__.RAST.CDS.589 | -
Dihydrofolate Reductase | 7,8-Dihydrofolate + H+ + NADPH <-> NADP+ + 5,6,7,8-Tetrahydrofolate | cytoplasm | 1.5.1.3 | Paeniclostridium_sordellii_UMC4401__.RAST.CDS.589 | -
TetrahydrofolateL-glutamate gamma-ligase (ADP-forming) | ATP + L-glutamate + 5,6,7,8-Tetrahydrofolate -> ADP + H+ + phosphate + Tetrahydrofolyl-[Glu](2) | cytoplasm | 6.3.2.17 | Paeniclostridium_sordellii_UMC4401__.RAST.CDS.2949 and Paeniclostridium_sordellii_UMC4401__.RAST.CDS.2949 | -
Formate-Tetrahydrofolate Ligase | ATP + Formate + 5,6,7,8-Tetrahydrofolate -> 10-Formyltetrahydrofolate + ADP + phosphate | cytoplasm | 6.3.2.17 | Paeniclostridium_sordellii_UMC4401__.RAST.CDS.3107 | -
Folylpolyglutamate Synthetase (10Fthf) | 10-Formyltetrahydrofolate + ATP + 4 L-glutamate -> 10-formyltetrahydrofolate-[Glu](5) + ADP + 3 H2O + H+ + phosphate | cytoplasm | 6.3.2.17 | Paeniclostridium_sordellii_UMC4401__.RAST.CDS.2949 and Paeniclostridium_sordellii_UMC4401__.RAST.CDS.2949 | -
Methenyltetrahydrofolate Cyclohydrolase | H2O + 5,10-Methenyltetrahydrofolate <-> 10-Formyltetrahydrofolate + H+ | cytoplasm | 3.5.4.9 | Paeniclostridium_sordellii_UMC4401__.RAST.CDS.3107 or (Paeniclostridium_sordellii_UMC4401__.RAST.CDS.3109 and Paeniclostridium_sordellii_UMC4401__.RAST.CDS.3109) | -
Glutamate formiminotransferase (EC 2.1.2.5) @ Glutamate formyltransferase | 5-Formiminotetrahydrofolate + L-glutamate <-> N-Formimidoyl-L-glutamate + H+ + 5,6,7,8-Tetrahydrofolate | cytoplasm | 2.1.2.5 | Paeniclostridium_sordellii_UMC4401__.RAST.CDS.62 | -
dihydropteroate synthase | 2-Amino-4-hydroxy-6-hydroxymethyl-7,8-dihydropteridine diphosphate + 4-Aminobenzoate -> Dihydropteroate + Diphosphate | cytoplasm | 2.5.1.15 | Paeniclostridium_sordellii_UMC4401__.RAST.CDS.915 | -
alkaline phosphatase (Dihydroneopterin) | 7,8-dihydroneopterin 3-triphosphate(4-) + 3 H2O -> Dihydroneopterin + 2 H+ + 3 phosphate | cytoplasm | 3.1.3.1 | - | -
dihydroneopterin aldolase | Dihydroneopterin -> 2-Amino-4-hydroxy-6-hydroxymethyl-7,8-dihydropteridine + glycolaldehyde | cytoplasm | 4.1.2.25 | Paeniclostridium_sordellii_UMC4401__.RAST.CDS.916 | -
2-amino-4-hydroxy-6-hydroxymethyldihydropteridine diphosphokinase | 2-Amino-4-hydroxy-6-hydroxymethyl-7,8-dihydropteridine + ATP -> 2-Amino-4-hydroxy-6-hydroxymethyl-7,8-dihydropteridine diphosphate + AMP + H+ | cytoplasm | 2.7.6.3 | Paeniclostridium_sordellii_UMC4401__.RAST.CDS.917 | -
Formiminotetrahydrofolate Cyclodeaminase (Ec 4.3.1.4) | 5-Formiminotetrahydrofolate + 2 H+ <-> 5,10-Methenyltetrahydrofolate + Ammonium | cytoplasm | 3.2.1.18 | Paeniclostridium_sordellii_UMC4401__.RAST.CDS.64 or Paeniclostridium_sordellii_UMC4401__.RAST.CDS.3108 | -
Methylenetetrahydrofolate Dehydrogenase (NADP) | 5,10-Methylenetetrahydrofolate + NADP+ <-> 5,10-Methenyltetrahydrofolate + NADPH | cytoplasm | 1.5.1.5 | Paeniclostridium_sordellii_UMC4401__.RAST.CDS.3109 and Paeniclostridium_sordellii_UMC4401__.RAST.CDS.3109 | -
5-Formethyltetrahydrofolate Cyclo-Ligase | 5-formyltetrahydrofolate(2-) + ATP -> ADP + 5,10-Methenyltetrahydrofolate + phosphate | cytoplasm | 6.3.3.2 | Paeniclostridium_sordellii_UMC4401__.RAST.CDS.2752 | -
methylenetetrahydrofolate reductase NADPH2 | 5-Methyltetrahydrofolate + NADP+ <-> 2 H+ + 5,10-Methylenetetrahydrofolate + NADPH | cytoplasm | 1.5.1.20 | Paeniclostridium_sordellii_UMC4401__.RAST.CDS.3111 | -
GTP 7, 8-8, 9-Dihydrolase | GTP + H2O -> Formamidopyrimidine nucleoside triphosphate | cytoplasm | 3.5.4.16 | Paeniclostridium_sordellii_UMC4401__.RAST.CDS.914 | -
Formamidopyrimidine Nucleoside Triphosphate 7, 8-8, 9-Dihydrolase | Formamidopyrimidine nucleoside triphosphate + H2O -> 2,5-Diaminopyrimidine nucleoside triphosphate + Formate + H+ | cytoplasm | 3.5.4.16 | Paeniclostridium_sordellii_UMC4401__.RAST.CDS.914 | -
GTP 7, 8-8, 9-Dihydrolase | 2,5-Diaminopyrimidine nucleoside triphosphate -> 2,5-Diamino-6-(5-triphosphoryl-3,4-trihydroxy-2-oxopentyl)- amino-4-oxopyrimidine | cytoplasm | 3.5.4.16 | Paeniclostridium_sordellii_UMC4401__.RAST.CDS.914 | -
2-Amino-4-Hydroxy-6- (Erythro-1, 2, 3-Trihydroxypropyl) Dihydropteridine Triphosphate 7, 8-8, 9-Dihydrolase | 7,8-dihydroneopterin 3-triphosphate(4-) + H2O -> 2,5-Diamino-6-(5-triphosphoryl-3,4-trihydroxy-2-oxopentyl)- amino-4-oxopyrimidine | cytoplasm | 3.5.4.16 | Paeniclostridium_sordellii_UMC4401__.RAST.CDS.914 | -

Genes: Paeniclostridium_sordellii_UMC4401__.RAST.CDS.912, Paeniclostridium_sordellii_UMC4401__.RAST.CDS.910, Paeniclostridium_sordellii_UMC4401__.RAST.CDS.480, Paeniclostridium_sordellii_UMC4401__.RAST.CDS.911, Paeniclostridium_sordellii_UMC4401__.RAST.CDS.589, Paeniclostridium_sordellii_UMC4401__.RAST.CDS.2949, Paeniclostridium_sordellii_UMC4401__.RAST.CDS.916, Paeniclostridium_sordellii_UMC4401__.RAST.CDS.915, Paeniclostridium_sordellii_UMC4401__.RAST.CDS.64, Paeniclostridium_sordellii_UMC4401__.RAST.CDS.3108, Paeniclostridium_sordellii_UMC4401__.RAST.CDS.2752, Paeniclostridium_sordellii_UMC4401__.RAST.CDS.3107, Paeniclostridium_sordellii_UMC4401__.RAST.CDS.62, Paeniclostridium_sordellii_UMC4401__.RAST.CDS.917, Paeniclostridium_sordellii_UMC4401__.RAST.CDS.3111, Paeniclostridium_sordellii_UMC4401__.RAST.CDS.3109, Paeniclostridium_sordellii_UMC4401__.RAST.CDS.914